phosphatidylcholine biosynthesis I

Organism: Brachypodium distachyon
Source: BrachyCyc Gramene table (computationally predicted pathway/genome database)

Steps:
1. choline + ATP => H+ + phosphocholine + ADP (EC 2.7.1.32; CHOLINE-KINASE-RXN)
   enzyme: ORF, encoded by BRADI2G05250, BRADI2G48260, BRADI2G18690
2. H+ + phosphocholine + CTP => CDP-choline + diphosphate (EC 2.7.7.15; 2.7.7.15-RXN)
   enzyme: unnamed (annotated "biosynthetic process"), encoded by BRADI3G16280, BRADI3G34524
3. a 1,2-diacyl-sn-glycerol + CDP-choline => a phosphatidylcholine + CMP + H+ (EC 2.7.8.2; RXN-5781)
   enzyme: phosphotransferase activity, for other substituted phosphate groups, encoded by BRADI3G01810, BRADI1G46440

Genes (7): BRADI2G05250, BRADI2G48260, BRADI2G18690, BRADI3G16280, BRADI3G34524, BRADI3G01810, BRADI1G46440

Identifier: PWY3O-450
Synonyms: CDP-choline pathway; Kennedy pathway
Pathway class: Phosphatidylcholine Biosynthesis
Evidence in the reference record: author statement, computational
References: PMID 16807089

Summary (from the reference record of this pathway):
General Background Phosphatidylcholine is one of the major constituents of membrane phospholipids in eukaryotes (see superpathway of phospholipid biosynthesis II (plants)). It is also present in the membranes of some bacteria. The phosphatidylcholine biosynthetic pathways vary among different organisms. At least four alternative routes have been reported in plants (see 1-4 below, [PMID 16666397, 16666464, 11115895, 7998981, 15147879]). Additional routes were reported in animals and yeast (see 1 and 5 below, [PMID 438165, 16246068] and reviewed in [PMID 18204095, 17010666]) and bacteria (see 1, 5 and 6 below, [PMID 10858449, 14756787] and reviewed in [PMID 14663079, 20656373]). 1) The first pathway (depicted here) is a branch of the Kennedy pathway for the de novo biosynthesis of phosphatidylethanolamine (a phosphatidylethanolamine) and phosphatidylcholine (a phosphatidylcholine) in eukaryotes (reviewed in [PMID 20503434]) (see also phosphatidylethanolamine biosynthesis II). 2) The second pathway (phosphatidylcholine biosynthesis II) depends on three consecutive N-methylation steps that are carried out on phospho-bases, phosphoethanolamine, phospho-N-methylethanolamine, and phospho-N-dimethylethanolamine. 3) The third pathway (phosphatidylcholine biosynthesis III) depends on an initial N-methylation with phospho-base phosphoethanolamine, and followed by two downstream N-methylations on phosphatidyl-bases, phosphatidyl-N-methylethanolamine and phosphatidyl-N-dimethylethanolamine. In plants, phosphatidyl-N-methylethanolamine is believed to be derived from CDP-methylethanolamine, whereas in animals, it is a direct methylation product from phosphatidylethanolamine [PMID 438165]. 4) The fourth pathway (phosphatidylcholine biosynthesis IV) depends on two N-methylations with phospho-base phosphoethanolamine and phospho-N-methylethanolamine, followed by a downstream N-methylation on phosphatidyl-base phosphatidyl-N-dimethylethanolamine. 5) The fifth pathway (phosphatidylcholine biosynthesis V) depends on the direct conversion of the phosphatidyl-base phosphatidylethanolamine to phosphatidylcholine by successive methylations. 6) The sixth pathway (phosphatidylcholine biosynthesis VI) involves a one-step direct condensation of choline with CDP-diacylglycerol to form phosphatidylcholine by the bacterial enzyme phosphatidylcholine synthase (EC 2.7.8.24). About This Pathway This pathway depends on choline kinase and on the availability of choline. Animals obtain choline, an essential nutrient, primarily from the diet. They can also produce choline by conversion of phosphatidylethanolamine to phosphatidylcholine (see 5 above) followed by catabolism of phosphatidylcholine to choline (see pathway phospholipases) (reviewed in [PMID 18204095]). The yeast Saccharomyces cerevisiae also utilizes the pathway shown here, although the methylation pathway shown in phosphatidylcholine biosynthesis V is its primary pathway. In the pathway shown here, either exogenous choline is taken up by active transport, or endogenous choline can be obtained from phosphatidylcholine turnover (reviewed in [PMID 17010666, 16246068]). It is generally accepted that plants produce phosphatidylcholine via a mixed CDP-choline and methylation pathway (in [PMID 15147879]) (see pathway superpathway of phosphatidylcholine biosynthesis). Choline kinase activity has been reported from a number of plants such as Arabidopsis [PMID 15147879], soybean [PMID 8934624] and castor bean [PMID 2925673]. In Arabidopsis, this pathway is significant when the plants are under salt stress [PMID 2925673]. In addition, this pathway has been identified in the bacterium Treponema denticola [PMID 14756787].
